N(7)-methylguanine-tRNA biosynthesis in Glaucomycena venus

Class: tRNA modification. Proteins placed by automatic annotation (unreviewed entries).

Other members. Genes: MVEN_00972000 (A0A8H7CZI7)
